Nitrotoluene degradation - Pseudomonas fortuita
KEGG pathway pfou00633
Organism: Pseudomonas fortuita (Prokaryotes > Bacteria > other Gammaproteobacteria > Pseudomonas)
Derived from the reference map by orthology, which does not show that the pathway is active here.
Class: Metabolism > Xenobiotics biodegradation and metabolism

Reactions:
- Trinitrotoluene => 4-Hydroxylamino-2,6-dinitrotoluene. Trinitrotoluene + 2 NADPH + 2 H+ <=> 4-Hydroxylamino-2,6-dinitrotoluene + 2 NADP+ + H2O (R08014, EC 1.-.-.-). Catalysed by nitroreductase / dihydropteridine reductase: OZ911_10350; N-ethylmaleimide reductase: OZ911_14215, OZ911_14880.
- Trinitrotoluene => 4-Hydroxylamino-2,6-dinitrotoluene. Trinitrotoluene + 2 NADH + 2 H+ <=> 4-Hydroxylamino-2,6-dinitrotoluene + 2 NAD+ + H2O (R08017, EC 1.-.-.-). Catalysed by nitroreductase / dihydropteridine reductase: OZ911_10350; N-ethylmaleimide reductase: OZ911_14215, OZ911_14880.
- Trinitrotoluene => 2-Hydroxylamino-4,6-dinitrotoluene. Trinitrotoluene + 2 NADH + 2 H+ <=> 2-Hydroxylamino-4,6-dinitrotoluene + 2 NAD+ + H2O (R08042, EC 1.-.-.-). Catalysed by nitroreductase / dihydropteridine reductase: OZ911_10350; N-ethylmaleimide reductase: OZ911_14215, OZ911_14880.
